EMBL GEMs Pyrinomonas methylaliphatogenes type strain K22: Nucleotides and nucleic acids
Organism: Pyrinomonas methylaliphatogenes type strain K22
7 reactions and 5 genes.
The model file names no subsystems; reactions are grouped by the subsystem or pathway that their identifiers have in BiGG, VMH, KEGG or MetaCyc, so a group may be only a fragment of its pathway.

reaction | equation | compartment | EC | gene rule | PMID
3  nucleotidase  3  AMP | H2O + 3'-AMP → Adenosine + Phosphate | cytosol | 3.1.3.6 | WP_041978462.1 | -
3  nucleotidase  3  UMP | H2O + 3'-UMP → Phosphate + Uridine | cytosol | 3.1.3.6 | WP_041978462.1 | -
3  nucleotidase  3  cMP | H2O + 3'-cmp → Cytidine + Phosphate | cytosol | 3.1.3.6 | WP_041978462.1 | -
3  nucleotidase  guanosine 3  phosphate | H2O + 3'-GMP → Guanosine + Phosphate | cytosol | 3.1.3.6 | WP_041978462.1 | -
Phosphoribosylformylglycinamidine synthase | ATP + N2-Formyl-N1-(5-phospho-D-ribosyl)glycinamide + L-Glutamine + H2O → ADP + 2-(Formamido)-N1-(5-phospho-D-ribosyl)acetamidine + L-Glutamate + 2 H+ + Phosphate | cytosol | 6.3.5.3 | WP_041978696.1 and WP_041978700.1 and WP_041978702.1 | -
Phosphoribosylaminoimidazole synthetase | ATP + 2-(Formamido)-N1-(5-phospho-D-ribosyl)acetamidine → ADP + 5-amino-1-(5-phospho-D-ribosyl)imidazole + H+ + Phosphate | cytosol | 6.3.3.1 | WP_041974195.1 | -
Uricase | 2 H2O + O2 + Urate → Allantoin + CO2 + Hydrogen peroxide | cytosol | 1.7.3.3 | - | -

Genes: WP_041978462.1, WP_041974195.1, WP_041978696.1, WP_041978700.1, WP_041978702.1